One subsystem of AGORA2 Bacteroides fluxus YIT 12057, a genome-scale metabolic model of Bacteroides fluxus YIT 12057, version 2.01: 58 reactions and 38 genes.

- 2,3-cyclic UMP(1-) + H2O => 3-UMP(2-) + H+ in the cytosol. 2,3-Cyclic UMP 3-nucleotidohydrolase (EC 3.1.4.16), encoded by g.3281.peg.509 or g.3281.peg.1231.
- 2,3-Cyclic CMP + H2O => 3-cmp + H+ in the cytosol. 2,3-Cyclic CMP 3-nucleotidohydrolase (EC 3.1.4.16), encoded by g.3281.peg.1231 or g.3281.peg.509.
- 2,3-Cyclic AMP + H2O => 3-AMP(2-) + H+ in the cytosol. 2,3-Cyclic AMP 3-nucleotidohydrolase (EC 3.1.4.16), encoded by g.3281.peg.1231 or g.3281.peg.509.
- 2,3-Cyclic GMP + H2O => 3-GMP + H+ in the cytosol. 2,3-Cyclic GMP 3-nucleotidohydrolase (EC 3.1.4.16), encoded by g.3281.peg.1231 or g.3281.peg.509.
- ATP + Deoxycytidine <=> ADP + dCMP + H+ in the cytosol. deoxycytidine kinase (EC 2.7.1.74), no gene assigned.
- ATP + dCMP <=> ADP + dCDP in the cytosol. Cytidylate Kinase (dCMP) (EC 2.7.4.13, 2.7.4.14, 2.7.4.25), encoded by g.3281.peg.768 or g.3281.peg.1945.
- AMP + dCTP <=> ADP + dCDP in the cytosol. adenylate kinase (dCTP), encoded by 763034.3.3508_17.peg.
- AMP + ATP <=> 2 ADP in the cytosol. Adenylate Kinase (EC 2.7.4.3), encoded by 763034.3.3508_17.peg.
- AMP + dTTP <=> ADP + dTDP in the cytosol. adenylate kinase (dTTP), encoded by 763034.3.3508_17.peg.
- AMP + GTP <=> ADP + GDP in the cytosol. Adentylate Kinase (GTP) (EC 2.7.4.10, 2.7.4.4), encoded by 763034.3.3508_17.peg.
- ATP => 3,5-cyclic AMP(1-) + Diphosphate in the cytosol. Adenylate Cyclase (EC 4.6.1.1), encoded by g.3281.peg.2026 or g.3281.peg.2026.
- ADPribose + H2O => AMP + 2 H+ + alpha-D-Ribose 5-phosphate in the cytosol. ADPribose Diphosphatase (EC 3.6.1.13), encoded by g.3281.peg.588.
- Adenylylselenate + ATP => 3-Phosphoadenylylselenate + ADP + H+ in the cytosol. Adenylyl-Selenate Kinase (EC 2.7.1.25), encoded by 763034.3.peg.2197.
- L-aspartate + GTP + IMP => N6-(1,2-Dicarboxyethyl)-AMP + GDP + 2 H+ + phosphate in the cytosol. Adenylosuccinate Synthase (EC 6.3.4.4), encoded by 763034.3.99.peg.
- AMP + H2O => Adenine + alpha-D-Ribose 5-phosphate in the cytosol. AMP nucleosidase (EC 3.2.2.4), encoded by g.3281.peg.2417.
- Adenosine + phosphate <=> Adenine + alpha-D-Ribose 1-phosphate in the cytosol. Purine-Nucleoside Phosphorylase (Adenosine) (EC 2.4.2.1), encoded by g.3281.peg.90 or g.3281.peg.3631.
- phosphate + xanthosine <=> alpha-D-Ribose 1-phosphate + Xanthine in the cytosol. Purine-Nucleoside Phosphorylase (Xanthosine) (EC 2.4.2.-, 2.4.2.1), encoded by g.3281.peg.3631 or g.3281.peg.90.
- H2O + adenosine 3,5-bismonophosphate(4-) => AMP + phosphate in the cytosol. 3, 5-Bisphosphate Nucleotidase (EC 3.1.3.7, 3.1.3.97), encoded by g.3281.peg.1882.
- ATP + Ammonium + UTP => ADP + CTP + 2 H+ + phosphate in the cytosol. CTP Synthase (NH3) (EC 6.3.4.2), encoded by g.3281.peg.107 or g.3281.peg.2336.
- AMP + CTP <=> ADP + CDP in the cytosol. adenylate kinase (CTP), encoded by 763034.3.3508_17.peg.
- ATP + CMP <=> ADP + CDP in the cytosol. Cytidylate Kinase (CMP) (EC 2.7.4.14, 2.7.4.25), encoded by g.3281.peg.1945 or g.3281.peg.768.
- CTP + Reduced thioredoxin => dCTP + H2O + Oxidized thioredoxin in the cytosol. ribonucleoside-triphosphate reductase (CTP) (EC 1.17.4.2), encoded by g.3281.peg.3279.
- ATP + Cytidine => ADP + CMP + H+ in the cytosol. ATPcytidine 5-Phosphotransferase (EC 2.7.1.213, 2.7.1.48), encoded by (g.3281.peg.3120 or g.3281.peg.2648) or g.3281.peg.3243.
- Cytidine + GTP => CMP + GDP + H+ in the cytosol. cytidine kinase (GTP) (EC 2.7.1.213, 2.7.1.48), encoded by (g.3281.peg.2648 or g.3281.peg.3120) or g.3281.peg.3243.
- Cytidine + ITP(3-) => CMP + H+ + IDP(3-) in the cytosol. ITPcytidine 5-phosphotransferase (EC 2.7.4.14), encoded by (g.3281.peg.1945 or g.3281.peg.768) or g.3281.peg.3243.
- Cytidine + UTP => CMP + H+ + UDP in the cytosol. UTPcytidine 5-phosphotransferase (EC 2.7.1.48), encoded by (g.3281.peg.2648 or g.3281.peg.3120) or g.3281.peg.3243.
- ATP + dGMP <=> ADP + dGDP in the cytosol. Deoxyguanylate Kinase (dGMP:ATP) (EC 2.7.4.12, 2.7.4.13, 2.7.4.8), encoded by g.3281.peg.457 or g.3281.peg.457.
- AMP + dGTP <=> ADP + dGDP in the cytosol. adenylate kinase (dGTP), encoded by 763034.3.3508_17.peg.
- ATP + Deoxyuridine => ADP + dUMP + H+ in the cytosol. Deoxyuridine Kinase (ATP:Deoxyuridine) (EC 2.7.1.145, 2.7.1.21), encoded by g.3281.peg.578.
- dUMP + 5,10-Methylenetetrahydrofolate => 7,8-Dihydrofolate + dTMP in the cytosol. Thymidylate Synthase (EC 2.1.1.45), encoded by 763034.3.1116_20.peg.
- ATP + dTMP => ADP + dTDP in the cytosol. DTMP Kinase (EC 2.7.4.12, 2.7.4.13, 2.7.4.9), no gene assigned.
- ATP + dUMP <=> ADP + dUDP in the cytosol. ATP:dUMP Phosphotransferase (EC 3.2.1.18), encoded by g.3281.peg.161 or g.3281.peg.457.
- AMP + dUTP <=> ADP + dUDP in the cytosol. adenylate kinase (dUTP), encoded by 763034.3.3508_17.peg.
- Deoxyuridine + phosphate <=> 2-Deoxy-D-ribose 1-phosphate + uracil in the cytosol. Deoxyuridine Phosphorylase (EC 2.4.2.1, 2.4.2.2, 2.4.2.3, 2.4.2.4), encoded by g.3281.peg.90 or g.3281.peg.3631.
- H2O + IMP + NAD+ => H+ + NADH + Xanthosine 5-phosphate in the cytosol. IMP Dehydrogenase (EC 1.1.1.205), encoded by 763034.3.1605_19.peg or 763034.3.1606_19.peg.
- ATP + L-glutamine + H2O + Xanthosine 5-phosphate => AMP + L-glutamate + GMP + 2 H+ + Diphosphate in the cytosol. GMP Synthase (EC 6.3.5.2), encoded by 763034.3.2000_17.peg.
- ATP + GMP <=> ADP + GDP in the cytosol. Guanylate Kinase (GMP:ATP) (EC 2.7.4.8), encoded by g.3281.peg.457 or g.3281.peg.457.
- dATP + GMP <=> dADP + GDP in the cytosol. guanylate kinase (GMPdATP) (EC 2.7.4.8), encoded by g.3281.peg.457.
- AMP + dATP <=> ADP + dADP in the cytosol. adenylate kinase (dATP), encoded by 763034.3.3508_17.peg.
- ATP + dAMP(2-) <=> ADP + dADP in the cytosol. ATP:AMP Phosphotransferase Ec:2.7.4.11, encoded by g.3281.peg.2787.
- GMP + H2O => Guanosine + phosphate in the cytosol. 5-Nucleotidase (GMP) (EC 3.1.3.5), encoded by g.3281.peg.2459 or g.3281.peg.2313 or g.3281.peg.1231.
- Guanosine + H2O + H+ <=> Ammonium + xanthosine in the cytosol. Guanosine Aminohydrolase (EC 3.5.4.15), encoded by g.3281.peg.3245.
- H2O + Xanthosine 5-phosphate => phosphate + xanthosine in the cytosol. 5-Nucleotidase (XMP) (EC 3.1.3.5), encoded by g.3281.peg.2459 or g.3281.peg.1231 or g.3281.peg.2313.
- dAMP(2-) + H2O => 2-deoxyadenosine + phosphate in the cytosol. 5-Nucleotidase (dAMP) (EC 3.1.3.5, 3.1.3.89), encoded by g.3281.peg.2313 or g.3281.peg.1231 or g.3281.peg.2459.
- AMP + H2O => Adenosine + phosphate in the cytosol. 5-Nucleotidase (AMP) (EC 3.1.3.5), encoded by g.3281.peg.2459 or g.3281.peg.2313 or g.3281.peg.1231.
- Adenosine + ATP => ADP + AMP + H+ in the cytosol. Adenosine Kinase (EC 2.7.1.20, 2.7.1.74), encoded by g.3281.peg.325.
- dGMP + H2O => Deoxyguanosine + phosphate in the cytosol. 5-Nucleotidase (dGMP) (EC 3.1.3.5, 3.1.3.89), encoded by g.3281.peg.2459 or g.3281.peg.2313 or g.3281.peg.1231.
- H2O + Guanosine 3,5-bis(diphosphate) => GDP + Diphosphate in the cytosol. guanosine-3,5-bis(diphosphate) 3-diphosphatase (EC 3.1.7.2), encoded by g.3281.peg.425.
- ATP + Reduced thioredoxin => dATP + H2O + Oxidized thioredoxin in the cytosol. ribonucleoside-triphosphate reductase (ATP) (EC 1.17.4.2), encoded by g.3281.peg.3279.
- GTP + Reduced thioredoxin => dGTP + H2O + Oxidized thioredoxin in the cytosol. ribonucleoside-triphosphate reductase (GTP) (EC 1.17.4.2), encoded by g.3281.peg.3279.
- dGTP + H2O => Deoxyguanosine + triphosphate(5-) in the cytosol. Nucleoside triphosphate tripolyhydrolase (EC 3.1.5.1), encoded by g.3281.peg.2346 or g.3281.peg.2531.
- AMP + triphosphate(5-) <=> ADP + Diphosphate in the cytosol. adenylate kinase (Inorganic triphosphate) (EC 2.7.4.3), encoded by g.3281.peg.2787.
- Reduced thioredoxin + UTP => dUTP + H2O + Oxidized thioredoxin in the cytosol. ribonucleoside-triphosphate reductase (UTP) (EC 1.17.4.2), encoded by g.3281.peg.3279.
- ATP + H+ + sulfate => 5-adenylyl sulfate(2-) + Diphosphate in the cytosol. Sulfate Adenylyltransferase (EC 2.7.7.4), encoded by 763034.3.2195_9.peg or 763034.3.2196_10.peg.
- 5-adenylyl sulfate(2-) + ATP => ADP + H+ + Phosphoadenosine phosphosulfate in the cytosol. Adenylyl-Sulfate Kinase (EC 2.7.1.25), encoded by 763034.3.2197.peg.
- ATP + Thymidine => ADP + dTMP + H+ in the cytosol. Thymidine Kinase (ATP:Thymidine) (EC 2.7.1.145, 2.7.1.21), encoded by g.3281.peg.578.
- ATP + UMP <=> ADP + UDP in the cytosol. UMP Kinase (EC 2.7.4.14, 2.7.4.22, 2.7.4.4), encoded by 763034.3.peg.1337.
- AMP + UTP <=> ADP + UDP in the cytosol. Uridine triphosphate:AMP phosphotransferase (EC 2.7.4.10), encoded by 763034.3.3508_17.peg.

Genes: g.3281.peg.509, g.3281.peg.1231, 763034.3.3508_17.peg, g.3281.peg.2787, g.3281.peg.2026, g.3281.peg.325, g.3281.peg.588, 763034.3.peg.2197, 763034.3.2197.peg, 763034.3.99.peg, g.3281.peg.2417, g.3281.peg.1882, g.3281.peg.107, g.3281.peg.2336, g.3281.peg.3120, g.3281.peg.2648, g.3281.peg.3243, g.3281.peg.1945, g.3281.peg.768, g.3281.peg.457, g.3281.peg.578, g.3281.peg.90, g.3281.peg.3631, 763034.3.2000_17.peg, 763034.3.1605_19.peg, 763034.3.1606_19.peg, g.3281.peg.2459, g.3281.peg.2313, g.3281.peg.2346, g.3281.peg.2531, g.3281.peg.425, g.3281.peg.3279, 763034.3.2195_9.peg, 763034.3.2196_10.peg, 763034.3.1116_20.peg, 763034.3.peg.1337, g.3281.peg.161, g.3281.peg.3245

Subsystem: Nucleotide interconversion